(R)-pantothenate biosynthesis in Komagataeibacter europaeus

Class: Cofactor biosynthesis. Proteins placed by automatic annotation (unreviewed entries).

Sub-pathway: (R)-pantothenate from (R)-pantoate and beta-alanine
Step 1 of 1: pantoate--beta-alanine ligase (AMP-forming) (EC 6.3.2.1). Genes: panC (KOEU_22950, A0A0M0EH00)
  (R)-pantoate + beta-alanine + ATP = (R)-pantothenate + AMP + diphosphate + H(+) [RHEA:10912]
